# Terpenoid backbone biosynthesis - Vibrio chaetopteri
KEGG pathway vck00900
Organism: Vibrio chaetopteri (Prokaryotes > Bacteria > other Gammaproteobacteria > Vibrio)
The steps and any description are KEGG's general ones. This genome's genes are matched to them by orthology.
Class: Metabolism > Metabolism of terpenoids and polyketides

[C5 isoprenoid biosynthesis, non-mevalonate pathway (module M00096, complete in this genome)]
1. D-Glyceraldehyde 3-phosphate + Pyruvate <=> 1-Deoxy-D-xylulose 5-phosphate. Pyruvate + D-Glyceraldehyde 3-phosphate <=> 1-Deoxy-D-xylulose 5-phosphate + CO2 (R05636, EC 2.2.1.7). Catalysed by 1-deoxy-D-xylulose-5-phosphate synthase: dxs (PG915_12935).
2. 1-Deoxy-D-xylulose 5-phosphate => 2-C-Methyl-D-erythritol 4-phosphate. 2-C-Methyl-D-erythritol 4-phosphate + NADP+ <=> 1-Deoxy-D-xylulose 5-phosphate + NADPH + H+ (R05688, EC 1.1.1.267). Catalysed by 1-deoxy-D-xylulose-5-phosphate reductoisomerase: ispC (PG915_04280).
3. 2-C-Methyl-D-erythritol 4-phosphate => 4-(Cytidine 5'-diphospho)-2-C-methyl-D-erythritol. 2-C-Methyl-D-erythritol 4-phosphate + CTP <=> 4-(Cytidine 5'-diphospho)-2-C-methyl-D-erythritol + Diphosphate (R05633, EC 2.7.7.60). Catalysed by 2-C-methyl-D-erythritol 4-phosphate cytidylyltransferase: ispD (PG915_03055).
4. 4-(Cytidine 5'-diphospho)-2-C-methyl-D-erythritol => 2-Phospho-4-(cytidine 5'-diphospho)-2-C-methyl-D-erythritol. 4-(Cytidine 5'-diphospho)-2-C-methyl-D-erythritol + ATP <=> 2-Phospho-4-(cytidine 5'-diphospho)-2-C-methyl-D-erythritol + ADP (R05634, EC 2.7.1.148). Catalysed by 4-diphosphocytidyl-2-C-methyl-D-erythritol kinase: ispE (PG915_04815).
5. 2-Phospho-4-(cytidine 5'-diphospho)-2-C-methyl-D-erythritol => 2-C-Methyl-D-erythritol 2,4-cyclodiphosphate. 2-Phospho-4-(cytidine 5'-diphospho)-2-C-methyl-D-erythritol <=> 2-C-Methyl-D-erythritol 2,4-cyclodiphosphate + CMP (R05637, EC 4.6.1.12). Catalysed by 2-C-methyl-D-erythritol 2,4-cyclodiphosphate synthase: ispF (PG915_03060).
6. 2-C-Methyl-D-erythritol 2,4-cyclodiphosphate => 1-Hydroxy-2-methyl-2-butenyl 4-diphosphate. 2-C-Methyl-D-erythritol 2,4-cyclodiphosphate + 2 Reduced ferredoxin <=> 1-Hydroxy-2-methyl-2-butenyl 4-diphosphate + H2O + 2 Oxidized ferredoxin (R08689, EC 1.17.7.1). Catalysed by (E)-4-hydroxy-3-methylbut-2-enyl-diphosphate synthase: ispG (PG915_03845). Alternatively: 1-Hydroxy-2-methyl-2-butenyl 4-diphosphate + H2O + Oxidized flavodoxin <=> 2-C-Methyl-D-erythritol 2,4-cyclodiphosphate + Reduced flavodoxin (R10859, EC 1.17.7.3). Catalysed by (E)-4-hydroxy-3-methylbut-2-enyl-diphosphate synthase: ispG.
7. 1-Hydroxy-2-methyl-2-butenyl 4-diphosphate => Isopentenyl diphosphate. 1-Hydroxy-2-methyl-2-butenyl 4-diphosphate + 2 Reduced ferredoxin + 2 H+ <=> Isopentenyl diphosphate + 2 Oxidized ferredoxin + H2O (R05884, EC 1.17.7.4). Catalysed by 4-hydroxy-3-methylbut-2-en-1-yl diphosphate reductase: ispH (PG915_13565).
8. Isopentenyl diphosphate <=> Dimethylallyl diphosphate (R01123, EC 5.3.3.2). Catalysed by isopentenyl-diphosphate Delta-isomerase: idi (PG915_21975).

[C10-C20 isoprenoid biosynthesis, bacteria (module M00364, complete in this genome)]
1. Dimethylallyl diphosphate + Isopentenyl diphosphate => Geranyl diphosphate. Dimethylallyl diphosphate + Isopentenyl diphosphate <=> Diphosphate + Geranyl diphosphate (R01658, EC 2.5.1.1). Catalysed by farnesyl diphosphate synthase: ispA (PG915_12930).
2. Geranyl diphosphate + Isopentenyl diphosphate => trans,trans-Farnesyl diphosphate. Geranyl diphosphate + Isopentenyl diphosphate <=> Diphosphate + trans,trans-Farnesyl diphosphate (R02003, EC 2.5.1.10). Catalysed by farnesyl diphosphate synthase: ispA.
3. trans,trans-Farnesyl diphosphate + Isopentenyl diphosphate => Geranylgeranyl diphosphate. Reaction R02061. No gene is listed for this step.

[Further reactions]
* Acetyl-CoA <=> Acetoacetyl-CoA. 2 Acetyl-CoA <=> CoA + Acetoacetyl-CoA (R00238, EC 2.3.1.9). Catalysed by acetyl-CoA C-acetyltransferase: PG915_09335, PG915_22390.
* (S)-3-Hydroxy-3-methylglutaryl-CoA => (R)-Mevalonate. (R)-Mevalonate + CoA + 2 NADP+ <=> (S)-3-Hydroxy-3-methylglutaryl-CoA + 2 NADPH + 2 H+ (R02082, EC 1.1.1.34). Catalysed by hydroxymethylglutaryl-CoA reductase (NADPH): PG915_23310.
* trans-Anhydromevalonate 5-phosphate => Isopentenyl phosphate. trans-Anhydromevalonate 5-phosphate <=> Isopentenyl phosphate + CO2 (R12895, EC 4.1.1.126). Catalysed by flavin prenyltransferase: PG915_15100.
* 1-Hydroxy-2-methyl-2-butenyl 4-diphosphate => Dimethylallyl diphosphate. Dimethylallyl diphosphate + 2 Oxidized ferredoxin + H2O <=> 1-Hydroxy-2-methyl-2-butenyl 4-diphosphate + 2 Reduced ferredoxin + 2 H+ (R08210, EC 1.17.7.4). Catalysed by 4-hydroxy-3-methylbut-2-en-1-yl diphosphate reductase: ispH.
* trans,trans-Farnesyl diphosphate => di-trans,poly-cis-Undecaprenyl diphosphate. trans,trans-Farnesyl diphosphate + 8 Isopentenyl diphosphate <=> di-trans,poly-cis-Undecaprenyl diphosphate + 8 Diphosphate (R06447, EC 2.5.1.31). Catalysed by undecaprenyl diphosphate synthase: PG915_04270.
* trans,trans-Farnesyl diphosphate => all-trans-Octaprenyl diphosphate. trans,trans-Farnesyl diphosphate + 5 Isopentenyl diphosphate <=> all-trans-Octaprenyl diphosphate + 5 Diphosphate (R09248, EC 2.5.1.90). Catalysed by octaprenyl-diphosphate synthase: ispB (PG915_13960).

[Modules complete in this genome]
* C10-C20 isoprenoid biosynthesis, bacteria (M00364)
* C5 isoprenoid biosynthesis, non-mevalonate pathway (M00096)
